A KEGG organism pathway
Organism: Chryseobacterium shandongense (Prokaryotes > Bacteria > Bacteroidota > Chryseobacterium)
Projected from a reference pathway through KEGG orthologs, so not all of it need apply to this organism.

Reaction sequence 1
(1) Pimeloyl-[acyl-carrier protein] => 8-Amino-7-oxononanoate. Pimeloyl-[acyl-carrier protein] + L-Alanine <=> 8-Amino-7-oxononanoate + Acyl-carrier protein + CO2 (R10124, EC 2.3.1.47). Catalysed by 8-amino-7-oxononanoate synthase: EG350_10090.
(2) New starting compound: Pimeloyl-CoA => 8-Amino-7-oxononanoate. Pimeloyl-CoA + L-Alanine <=> 8-Amino-7-oxononanoate + CoA + CO2 (R03210, EC 2.3.1.47). Catalysed by 8-amino-7-oxononanoate synthase: EG350_10090.
(3) 8-Amino-7-oxononanoate => 7,8-Diaminononanoate. S-Adenosyl-L-methionine + 8-Amino-7-oxononanoate <=> S-Adenosyl-4-methylthio-2-oxobutanoate + 7,8-Diaminononanoate (R03231, EC 2.6.1.62). Catalysed by adenosylmethionine---8-amino-7-oxononanoate aminotransferase: bioA (EG350_10075).
(4) 7,8-Diaminononanoate => Dethiobiotin. ATP + 7,8-Diaminononanoate + CO2 <=> ADP + Orthophosphate + Dethiobiotin (R03182, EC 6.3.3.3). Catalysed by dethiobiotin synthetase: bioD (EG350_10085).
(5) Dethiobiotin => Biotin. Dethiobiotin + Sulfur donor + 2 S-Adenosyl-L-methionine + 2 e- + 2 H+ <=> Biotin + 2 L-Methionine + 2 5'-Deoxyadenosine (R01078, EC 2.8.1.6). Catalysed by biotin synthase: bioB (EG350_10080).

Reaction sequence 2 (genes listed for only part of it)
(1) Malonyl-[acyl-carrier protein] => Malonyl-[acp] methyl ester. Reaction R09543. No gene is listed for this step.
(2) Malonyl-[acp] methyl ester => 3-Ketoglutaryl-[acp] methyl ester. Malonyl-[acp] methyl ester + Malonyl-[acyl-carrier protein] <=> 3-Ketoglutaryl-[acp] methyl ester + CO2 + Acyl-carrier protein (R10115, EC 2.3.1.179, 2.3.1.41). Catalysed by 3-oxoacyl-[acyl-carrier-protein] synthase I: EG350_01540; 3-oxoacyl-[acyl-carrier-protein] synthase II: EG350_01610, fabF (EG350_02450), fabF (EG350_18995).
(3) 3-Ketoglutaryl-[acp] methyl ester => 3-Hydroxyglutaryl-[acp] methyl ester. 3-Ketoglutaryl-[acp] methyl ester + NADPH + H+ <=> 3-Hydroxyglutaryl-[acp] methyl ester + NADP+ (R10116, EC 1.1.1.100). Catalysed by 3-oxoacyl-[acyl-carrier protein] reductase: fabG (EG350_00220).
(4) 3-Hydroxyglutaryl-[acp] methyl ester => Enoylglutaryl-[acp] methyl ester. 3-Hydroxyglutaryl-[acp] methyl ester <=> Enoylglutaryl-[acp] methyl ester + H2O (R10117, EC 4.2.1.59). Catalysed by 3-hydroxyacyl-[acyl-carrier-protein] dehydratase: EG350_01585.
(5) Enoylglutaryl-[acp] methyl ester => Glutaryl-[acp] methyl ester. Enoylglutaryl-[acp] methyl ester + NADPH + H+ <=> Glutaryl-[acp] methyl ester + NADP+ (R10118, EC 1.3.1.10). Catalysed by enoyl-[acyl-carrier protein] reductase I: EG350_10985.
(6) Glutaryl-[acp] methyl ester => 3-Ketopimeloyl-[acp] methyl ester. Glutaryl-[acp] methyl ester + Malonyl-[acyl-carrier protein] <=> 3-Ketopimeloyl-[acp] methyl ester + CO2 + Acyl-carrier protein (R10119, EC 2.3.1.179, 2.3.1.41). Catalysed by 3-oxoacyl-[acyl-carrier-protein] synthase I: EG350_01540; 3-oxoacyl-[acyl-carrier-protein] synthase II: EG350_01610, fabF.
(7) 3-Ketopimeloyl-[acp] methyl ester => 3-Hydroxypimeloyl-[acp] methyl ester. 3-Ketopimeloyl-[acp] methyl ester + NADPH + H+ <=> 3-Hydroxypimeloyl-[acp] methyl ester + NADP+ (R10120, EC 1.1.1.100). Catalysed by 3-oxoacyl-[acyl-carrier protein] reductase: fabG.
(8) 3-Hydroxypimeloyl-[acp] methyl ester => Enoylpimeloyl-[acp] methyl ester. 3-Hydroxypimeloyl-[acp] methyl ester <=> Enoylpimeloyl-[acp] methyl ester + H2O (R10121, EC 4.2.1.59). Catalysed by 3-hydroxyacyl-[acyl-carrier-protein] dehydratase: EG350_01585.
(9) Enoylpimeloyl-[acp] methyl ester => Pimeloyl-[acyl-carrier protein] methyl ester. Enoylpimeloyl-[acp] methyl ester + NADPH + H+ <=> Pimeloyl-[acyl-carrier protein] methyl ester + NADP+ (R10122, EC 1.3.1.10). Catalysed by enoyl-[acyl-carrier protein] reductase I: EG350_10985.
(10) Pimeloyl-[acyl-carrier protein] methyl ester => Pimeloyl-[acyl-carrier protein]. Reaction R09725. No gene is listed for this step.

Further reactions
* 8-Amino-7-(carboxyamino)nonanoate => Dethiobiotin. 8-Amino-7-(carboxyamino)nonanoate + ATP <=> Dethiobiotin + ADP + Orthophosphate (R12934, EC 6.3.3.3). Catalysed by dethiobiotin synthetase: bioD.
* Biotin => Biotinyl-5'-AMP. ATP + Biotin <=> Diphosphate + Biotinyl-5'-AMP (R01074, EC 6.3.4.15). Catalysed by BirA family transcriptional regulator, biotin operon repressor / biotin---[acetyl-CoA-carboxylase] ligase: EG350_18895.
* Biotinyl-5'-AMP => Holo-[carboxylase]. Biotinyl-5'-AMP + Apo-[carboxylase] <=> AMP + Holo-[carboxylase] (R05145, EC 6.3.4.15). Catalysed by BirA family transcriptional regulator, biotin operon repressor / biotin---[acetyl-CoA-carboxylase] ligase: EG350_18895.

Other genes on the map
* EG350_01680: hypothetical protein

Name of this pathway: Biotin metabolism - Chryseobacterium shandongense
KEGG pathway csha00780
Class: Metabolism > Metabolism of cofactors and vitamins

Biotin (vitamin H or vitamin B7) is the essential cofactor of biotin-dependent carboxylases, such as pyruvate carboxylase and acetyl-CoA carboxylase. Mammals cannot synthesize biotin, while in bacteria, fungi, and plants it is synthesized from pimelate thioester through different pathways. In E. coli and many organisms, pimelate thioester is derived from malonyl-ACP. The pathway starts with the methylation to malonyl-ACP methyl ester, followed by the fatty acid chain elongation cycle to form pimeloyl-ACP methyl ester, which is then demethylated to form pimeloyl-ACP. Pimeloyl-ACP is converted to biotin through the final four steps in the biotin bicyclic ring assembly, which are conserved among biotin-producing organisms. In B. subtilis, biotin is derived from pimeloyl-ACP formed by oxidative cleavage of long-chain acyl-ACPs. Some bacteria synthesize biotin from pimeloyl-CoA derived from pimelate. Biotin is covalently attached to biotin-dependent carboxylase by biotin protein ligase, also known as holocarboxylase synthase in mammals, to form an active holocarboxylase. After degradation of the biotinylated carboxylase into biocytin, it is further degraded by biotinidase to release free biotin, which is recycled in holocarboxylase synthesis. Biotin is catabolized by beta-oxidation of the valeric acid side chain or oxidation of sulfur in the heterocyclic ring.

Modules complete in this genome
* Biotin biosynthesis, pimeloyl-ACP/CoA => biotin (M00123)
